Pyruvate metabolism - Parvibaculum lavamentivorans
KEGG pathway pla00620
Organism: Parvibaculum lavamentivorans (Prokaryotes > Bacteria > Alphaproteobacteria > Parvibaculum)
Projected from a reference pathway through KEGG orthologs, so not all of it need apply to this organism.
Class: Metabolism > Carbohydrate metabolism

Pyruvate oxidation, pyruvate => acetyl-CoA (module M00307, complete in this genome):
1. Pyruvate + Thiamin diphosphate => 2-(alpha-Hydroxyethyl)thiamine diphosphate. Pyruvate + Thiamin diphosphate <=> 2-(alpha-Hydroxyethyl)thiamine diphosphate + CO2 (R00014, EC 1.2.4.1). Catalysed by pyruvate dehydrogenase E1 component subunit alpha: Plav_3141; pyruvate dehydrogenase E1 component subunit beta: Plav_3140.
2. 2-(alpha-Hydroxyethyl)thiamine diphosphate + Enzyme N6-(lipoyl)lysine <=> [Dihydrolipoyllysine-residue acetyltransferase] S-acetyldihydrolipoyllysine + Thiamin diphosphate (R03270, EC 1.2.4.1). Catalysed by pyruvate dehydrogenase E1 component subunit alpha: Plav_3141; pyruvate dehydrogenase E1 component subunit beta: Plav_3140.
3. [Dihydrolipoyllysine-residue acetyltransferase] S-acetyldihydrolipoyllysine <=> Acetyl-CoA + Enzyme N6-(dihydrolipoyl)lysine. Acetyl-CoA + Enzyme N6-(dihydrolipoyl)lysine <=> CoA + [Dihydrolipoyllysine-residue acetyltransferase] S-acetyldihydrolipoyllysine (R02569, EC 2.3.1.12). Catalysed by pyruvate dehydrogenase E2 component (dihydrolipoyllysine-residue acetyltransferase): Plav_3139.
  Alternative to steps 1-3: Pyruvate => Acetyl-CoA. Pyruvate + CoA + NAD+ <=> Acetyl-CoA + CO2 + NADH + H+ (R00209, EC 1.2.1.104). Catalysed by pyruvate dehydrogenase E1 component subunit alpha: Plav_3141; pyruvate dehydrogenase E1 component subunit beta: Plav_3140; dihydrolipoyl dehydrogenase: Plav_1456, Plav_3138; pyruvate dehydrogenase E2 component (dihydrolipoyllysine-residue acetyltransferase): Plav_3139.
4. Enzyme N6-(dihydrolipoyl)lysine <=> Enzyme N6-(lipoyl)lysine. Enzyme N6-(dihydrolipoyl)lysine + NAD+ <=> Enzyme N6-(lipoyl)lysine + NADH + H+ (R07618, EC 1.8.1.4). Catalysed by dihydrolipoyl dehydrogenase: Plav_1456, Plav_3138.

Phosphate acetyltransferase-acetate kinase pathway, acetyl-CoA => acetate (module M00579, complete in this genome):
1. Acetyl-CoA <=> Acetyl phosphate. Acetyl-CoA + Orthophosphate <=> CoA + Acetyl phosphate (R00230, EC 2.3.1.8). Catalysed by phosphate acetyltransferase: Plav_3451.
2. Acetyl phosphate <=> Acetate. ATP + Acetate <=> ADP + Acetyl phosphate (R00315, EC 2.7.2.1). Catalysed by acetate kinase: Plav_3453.

CAM (Crassulacean acid metabolism), light (module M00169, complete in this genome):
1. (S)-Malate <=> Pyruvate + CO2. (S)-Malate + NADP+ <=> Pyruvate + CO2 + NADPH + H+ (R00216, EC 1.1.1.40). Catalysed by malate dehydrogenase (oxaloacetate-decarboxylating)(NADP+): Plav_3598.
2. Pyruvate <=> Phosphoenolpyruvate. ATP + Pyruvate + Orthophosphate <=> AMP + Phosphoenolpyruvate + Diphosphate (R00206, EC 2.7.9.1). Catalysed by pyruvate, orthophosphate dikinase: Plav_0729.

Further reactions:
  Oxaloacetate <=> (S)-Malate. (S)-Malate + NAD+ <=> Oxaloacetate + NADH + H+ (R00342, EC 1.1.1.37). Catalysed by malate dehydrogenase: Plav_1450.
  Phosphoenolpyruvate => Pyruvate. ATP + Pyruvate <=> ADP + Phosphoenolpyruvate (R00200, EC 2.7.1.40). Catalysed by pyruvate kinase: Plav_2030.
  Acetate <=> Acetyl adenylate. ATP + Acetate <=> Diphosphate + Acetyl adenylate (R00316, EC 6.2.1.1). Catalysed by acetyl-CoA synthetase: Plav_1331.
  Acetyl adenylate <=> Acetyl-CoA. Acetyl adenylate + CoA <=> AMP + Acetyl-CoA (R00236, EC 6.2.1.1). Catalysed by acetyl-CoA synthetase: Plav_1331.
  Acetyl-CoA => Acetoacetyl-CoA. 2 Acetyl-CoA <=> CoA + Acetoacetyl-CoA (R00238, EC 2.3.1.9). Catalysed by acetyl-CoA C-acetyltransferase: Plav_0090, Plav_0359, Plav_0464, Plav_1573, Plav_1757, Plav_2783, Plav_3070, Plav_3240.
  Acetyl-CoA => (S)-Malate. (S)-Malate + CoA <=> Acetyl-CoA + H2O + Glyoxylate (R00472, EC 2.3.3.9). Catalysed by malate synthase: Plav_0593.
  Acetyl-CoA => Malonyl-CoA. ATP + Acetyl-CoA + HCO3- <=> ADP + Orthophosphate + Malonyl-CoA (R00742, EC 6.4.1.2). Catalysed by acetyl-CoA carboxylase, biotin carboxylase subunit: Plav_3292; acetyl-CoA carboxylase carboxyl transferase subunit alpha: Plav_1724; acetyl-CoA carboxylase carboxyl transferase subunit beta: Plav_0141; acetyl-CoA carboxylase biotin carboxyl carrier protein: Plav_2982, Plav_3291.
  Acetyl-CoA => alpha-Isopropylmalate. alpha-Isopropylmalate + CoA <=> Acetyl-CoA + 3-Methyl-2-oxobutanoic acid + H2O (R01213, EC 2.3.3.13). Catalysed by 2-isopropylmalate synthase: Plav_0013, Plav_1105.
  (R)-Lactate => Pyruvate. (R)-Lactate + 2 Ferricytochrome c <=> Pyruvate + 2 Ferrocytochrome c + 2 H+ (R00197, EC 1.1.2.4). Catalysed by D-lactate dehydrogenase (cytochrome): Plav_2439.
  Oxaloacetate <=> Phosphoenolpyruvate. ATP + Oxaloacetate <=> ADP + Phosphoenolpyruvate + CO2 (R00341, EC 4.1.1.49). Catalysed by phosphoenolpyruvate carboxykinase (ATP): Plav_0109.
  Phosphoenolpyruvate => Pyruvate. Nucleoside triphosphate + Pyruvate <=> NDP + Phosphoenolpyruvate (R02320, EC 2.7.1.40). Catalysed by pyruvate kinase: Plav_2030.
  (S)-Malate <=> Fumarate. (S)-Malate <=> Fumarate + H2O (R01082, EC 4.2.1.2). Catalysed by fumarate hydratase, class II: Plav_2445.
  (S)-Lactate => Pyruvate. (S)-Lactate + 2 Ferricytochrome c <=> Pyruvate + 2 Ferrocytochrome c + 2 H+ (R00196, EC 1.1.2.3). Catalysed by L-lactate dehydrogenase (cytochrome): Plav_0762.
  Acetaldehyde <=> Acetate. Acetaldehyde + NAD+ + H2O <=> Acetate + NADH + H+ (R00710, EC 1.2.1.3). Catalysed by aldehyde dehydrogenase (NAD+): Plav_0166, Plav_1859.
  Ethanol <=> Acetaldehyde. Ethanol + NAD+ <=> Acetaldehyde + NADH + H+ (R00754, EC 1.1.1.1). Catalysed by S-(hydroxymethyl)glutathione dehydrogenase / alcohol dehydrogenase: Plav_2451, Plav_3009; alcohol dehydrogenase, propanol-preferring: Plav_0046, Plav_3345.
  (R)-S-Lactoylglutathione => (R)-Lactate. (R)-S-Lactoylglutathione + H2O <=> Glutathione + (R)-Lactate (R01736, EC 3.1.2.6). Catalysed by hydroxyacylglutathione hydrolase: Plav_1578, Plav_3119.
  (R)-S-Lactoylglutathione <=> Methylglyoxal. (R)-S-Lactoylglutathione <=> Glutathione + Methylglyoxal (R02530, EC 4.4.1.5). Catalysed by lactoylglutathione lyase: Plav_2951.

Modules complete in this genome:
  Phosphate acetyltransferase-acetate kinase pathway, acetyl-CoA => acetate (M00579)
  Pyruvate oxidation, pyruvate => acetyl-CoA (M00307)
  CAM (Crassulacean acid metabolism), light (M00169)
